Gut microbiome atlas model msp_1142: Citrate cycle (TCA cycle)
Organism: unclassified Atopobiaceae (metagenomic species pangenome msp_1142)
6 reactions.
The model file names no subsystems; reactions are grouped by the subsystem or pathway that their identifiers have in BiGG, VMH, KEGG or MetaCyc, so a group may be only a fragment of its pathway.

1. Oxalosuccinate:NADP+ oxidoreductase (decarboxylating) (rxn00199), EC 1.1.1.42
   H+ + Oxalosuccinate -> CO2 + 2-Oxoglutarate  (cytosol)

2. Pyruvate:carbon-dioxide ligase (ADP-forming) (rxn00250), EC 6.4.1.1
   ATP + Pyruvate + H2CO3 <-> ADP + Phosphate + Oxaloacetate + H+  (cytosol)

3. Citrate oxaloacetate-lyase ((pro-3S)-CH2COO- -> acetyl-CoA) (rxn00256), EC 2.3.3.1, 2.3.3.3, 4.1.3.7
   H2O + Acetyl-CoA + Oxaloacetate -> CoA + H+ + Citrate  (cytosol)

4. (S)-Malate hydro-lyase (rxn00799), EC 4.2.1.2
   L-Malate <-> H2O + Fumarate  (cytosol)

5. Succinate:ubiquinone oxidoreductase (rxn06109), EC 1.3.5.1
   Succinate + Q <-> Fumarate + QH2  (cytosol)

6. Isocitrate:NADP+ oxidoreductase (decarboxylating) (rxn01387), EC 1.1.1.42
   NADPH + H+ + Oxalosuccinate -> NADP + Isocitrate  (cytosol)